Dafachronic acid biosynthesis in Salmo salar

Class: Steroid hormone biosynthesis. Proteins placed by automatic annotation (unreviewed entries).

Member: cholesterol 7-desaturase (EC 1.14.19.21). Genes: zgc:92275 (A0A1S3LB23)
  cholesterol + NADPH + O2 + H(+) = 7-dehydrocholesterol + NADP(+) + 2 H2O [RHEA:45024]
  cholesterol + NADH + O2 + H(+) = 7-dehydrocholesterol + NAD(+) + 2 H2O [RHEA:51644]
